Organism: Avicennia marina
Source: MapMan bin assignment (PLAZA 5.0)

Genes assigned to this bin (2):
- MSTRG.8615
- MSTRG.26985

MapMan bin: Protein homeostasis > protein quality control > smallHsp holdase chaperone activities > class-P protein
Identifier: 19.1.8.11
Parent bin: Protein homeostasis > protein quality control > smallHsp holdase chaperone activities
